7,8-dihydroneopterin triphosphate biosynthesis in Dictyobacter vulcani

Class: Cofactor biosynthesis. Proteins placed by automatic annotation (unreviewed entries).

Sub-pathway: 7,8-dihydroneopterin triphosphate from GTP
Step 1 of 1: GTP cyclohydrolase I (EC 3.5.4.16). Genes: folE (KDW_49780, A0A5J4L012)
  GTP + H2O = 7,8-dihydroneopterin 3'-triphosphate + formate + H(+) [RHEA:17473]
